MapMan bin: DNA damage response > photoreactivation
Species: Avicennia marina
Database: MapMan bin assignment (PLAZA 5.0)
Identifier: 14.9
Parent bin: DNA damage response
Child terms with annotated genes: DNA damage response > photoreactivation > 6-4-type photolyase (UVR3) (1); DNA damage response > photoreactivation > class II photolyase (PHR1) (1)

DNA damage response > photoreactivation > 6-4-type photolyase (UVR3) (1):
MSTRG.22722

DNA damage response > photoreactivation > class II photolyase (PHR1) (1):
- MSTRG.25552
